Pathway: Terpenoid backbone biosynthesis - Serratia ureilytica
KEGG pathway suri00900
Organism: Serratia ureilytica (Prokaryotes > Bacteria > Enterobacteria > Serratia)
Genes are placed on KEGG's reference pathway by orthology. The organism may not use every step.
Class: Metabolism > Metabolism of terpenoids and polyketides

Terpenoids, also known as isoprenoids, are a large class of natural products consisting of isoprene (C5) units. There are two biosynthetic pathways, the mevalonate pathway and the non-mevalonate pathway or the MEP/DOXP pathway, for the terpenoid building blocks: isopentenyl diphosphate (IPP) and dimethylallyl diphosphate (DMAPP). The action of prenyltransferases then generates higher-order building blocks: geranyl diphosphate (GPP), farsenyl diphosphate (FPP), and geranylgeranyl diphosphate (GGPP), which are the precursors of monoterpenoids (C10), sesquiterpenoids (C15), and diterpenoids (C20), respectively. Condensation of these building blocks gives rise to the precursors of sterols (C30) and carotenoids (C40). The MEP/DOXP pathway is absent in higher animals and fungi, but in green plants the MEP/DOXP and mevalonate pathways co-exist in separate cellular compartments. The MEP/DOXP pathway, operating in the plastids, is responsible for the formation of essential oil monoterpenes and linalyl acetate, some sesquiterpenes, diterpenes, and carotenoids and phytol. The mevalonate pathway, operating in the cytosol, gives rise to triterpenes, sterols, and most sesquiterpenes.

C5 isoprenoid biosynthesis, non-mevalonate pathway (module M00096, complete in this genome):
(1) D-Glyceraldehyde 3-phosphate + Pyruvate <=> 1-Deoxy-D-xylulose 5-phosphate. Pyruvate + D-Glyceraldehyde 3-phosphate <=> 1-Deoxy-D-xylulose 5-phosphate + CO2 (R05636, EC 2.2.1.7). Catalysed by 1-deoxy-D-xylulose-5-phosphate synthase: dxs (J0X03_18820).
(2) 1-Deoxy-D-xylulose 5-phosphate => 2-C-Methyl-D-erythritol 4-phosphate. 2-C-Methyl-D-erythritol 4-phosphate + NADP+ <=> 1-Deoxy-D-xylulose 5-phosphate + NADPH + H+ (R05688, EC 1.1.1.267). Catalysed by 1-deoxy-D-xylulose-5-phosphate reductoisomerase: ispC (J0X03_04470).
(3) 2-C-Methyl-D-erythritol 4-phosphate => 4-(Cytidine 5'-diphospho)-2-C-methyl-D-erythritol. 2-C-Methyl-D-erythritol 4-phosphate + CTP <=> 4-(Cytidine 5'-diphospho)-2-C-methyl-D-erythritol + Diphosphate (R05633, EC 2.7.7.60). Catalysed by 2-C-methyl-D-erythritol 4-phosphate cytidylyltransferase: ispD (J0X03_20085).
(4) 4-(Cytidine 5'-diphospho)-2-C-methyl-D-erythritol => 2-Phospho-4-(cytidine 5'-diphospho)-2-C-methyl-D-erythritol. 4-(Cytidine 5'-diphospho)-2-C-methyl-D-erythritol + ATP <=> 2-Phospho-4-(cytidine 5'-diphospho)-2-C-methyl-D-erythritol + ADP (R05634, EC 2.7.1.148). Catalysed by 4-diphosphocytidyl-2-C-methyl-D-erythritol kinase: ispE (J0X03_13925).
(5) 2-Phospho-4-(cytidine 5'-diphospho)-2-C-methyl-D-erythritol => 2-C-Methyl-D-erythritol 2,4-cyclodiphosphate. 2-Phospho-4-(cytidine 5'-diphospho)-2-C-methyl-D-erythritol <=> 2-C-Methyl-D-erythritol 2,4-cyclodiphosphate + CMP (R05637, EC 4.6.1.12). Catalysed by 2-C-methyl-D-erythritol 2,4-cyclodiphosphate synthase: ispF (J0X03_20080).
(6) 2-C-Methyl-D-erythritol 2,4-cyclodiphosphate => 1-Hydroxy-2-methyl-2-butenyl 4-diphosphate. 2-C-Methyl-D-erythritol 2,4-cyclodiphosphate + 2 Reduced ferredoxin <=> 1-Hydroxy-2-methyl-2-butenyl 4-diphosphate + H2O + 2 Oxidized ferredoxin (R08689, EC 1.17.7.1). Catalysed by (E)-4-hydroxy-3-methylbut-2-enyl-diphosphate synthase: ispG (J0X03_05315). Alternatively: 1-Hydroxy-2-methyl-2-butenyl 4-diphosphate + H2O + Oxidized flavodoxin <=> 2-C-Methyl-D-erythritol 2,4-cyclodiphosphate + Reduced flavodoxin (R10859, EC 1.17.7.3). Catalysed by (E)-4-hydroxy-3-methylbut-2-enyl-diphosphate synthase: ispG.
(7) 1-Hydroxy-2-methyl-2-butenyl 4-diphosphate => Isopentenyl diphosphate. 1-Hydroxy-2-methyl-2-butenyl 4-diphosphate + 2 Reduced ferredoxin + 2 H+ <=> Isopentenyl diphosphate + 2 Oxidized ferredoxin + H2O (R05884, EC 1.17.7.4). Catalysed by 4-hydroxy-3-methylbut-2-en-1-yl diphosphate reductase: ispH (J0X03_20660).
(8) Isopentenyl diphosphate <=> Dimethylallyl diphosphate (R01123, EC 5.3.3.2). Catalysed by isopentenyl-diphosphate Delta-isomerase: idi (J0X03_21220).

C10-C20 isoprenoid biosynthesis, bacteria (module M00364, complete in this genome):
(1) Dimethylallyl diphosphate + Isopentenyl diphosphate => Geranyl diphosphate. Dimethylallyl diphosphate + Isopentenyl diphosphate <=> Diphosphate + Geranyl diphosphate (R01658, EC 2.5.1.1). Catalysed by farnesyl diphosphate synthase: ispA (J0X03_18815).
(2) Geranyl diphosphate + Isopentenyl diphosphate => trans,trans-Farnesyl diphosphate. Geranyl diphosphate + Isopentenyl diphosphate <=> Diphosphate + trans,trans-Farnesyl diphosphate (R02003, EC 2.5.1.10). Catalysed by farnesyl diphosphate synthase: ispA.
(3) trans,trans-Farnesyl diphosphate + Isopentenyl diphosphate => Geranylgeranyl diphosphate. Reaction R02061. No gene is listed for this step.

Further reactions:
* Acetyl-CoA <=> Acetoacetyl-CoA. 2 Acetyl-CoA <=> CoA + Acetoacetyl-CoA (R00238, EC 2.3.1.9). Catalysed by acetyl-CoA C-acetyltransferase: J0X03_21270.
* trans-Anhydromevalonate 5-phosphate => Isopentenyl phosphate. trans-Anhydromevalonate 5-phosphate <=> Isopentenyl phosphate + CO2 (R12895, EC 4.1.1.126). Catalysed by flavin prenyltransferase: J0X03_06830.
* 1-Hydroxy-2-methyl-2-butenyl 4-diphosphate => Dimethylallyl diphosphate. Dimethylallyl diphosphate + 2 Oxidized ferredoxin + H2O <=> 1-Hydroxy-2-methyl-2-butenyl 4-diphosphate + 2 Reduced ferredoxin + 2 H+ (R08210, EC 1.17.7.4). Catalysed by 4-hydroxy-3-methylbut-2-en-1-yl diphosphate reductase: ispH.
* trans,trans-Farnesyl diphosphate => di-trans,poly-cis-Undecaprenyl diphosphate. trans,trans-Farnesyl diphosphate + 8 Isopentenyl diphosphate <=> di-trans,poly-cis-Undecaprenyl diphosphate + 8 Diphosphate (R06447, EC 2.5.1.31). Catalysed by undecaprenyl diphosphate synthase: ispU (J0X03_04475).
* trans,trans-Farnesyl diphosphate => all-trans-Octaprenyl diphosphate. trans,trans-Farnesyl diphosphate + 5 Isopentenyl diphosphate <=> all-trans-Octaprenyl diphosphate + 5 Diphosphate (R09248, EC 2.5.1.90). Catalysed by octaprenyl-diphosphate synthase: ispB (J0X03_21910).

Modules complete in this genome:
* C10-C20 isoprenoid biosynthesis, bacteria (M00364)
* C5 isoprenoid biosynthesis, non-mevalonate pathway (M00096)
